MapMan bin: Solute transport > carrier-mediated transport > CPA superfamily > CPA-1 family
Species: Arabidopsis thaliana
Database: MapMan bin assignment (Mercator4 X4, Ensembl Plants 39)
Identifier: 24.2.8.1
Parent bin: Solute transport > carrier-mediated transport > CPA superfamily
Child terms with annotated genes: Solute transport > carrier-mediated transport > CPA superfamily > CPA-1 family > proton:sodium cation antiporter (NHX-type) (5); Solute transport > carrier-mediated transport > CPA superfamily > CPA-1 family > proton:lithium/sodium cation antiporter (SOS1-type) (1)

Solute transport > carrier-mediated transport > CPA superfamily > CPA-1 family > proton:sodium cation antiporter (NHX-type) (5):
NHX1, NHX2, NHX4, NHX5, NHX6

Solute transport > carrier-mediated transport > CPA superfamily > CPA-1 family > proton:lithium/sodium cation antiporter (SOS1-type) (1):
NHX8
